Thiamine diphosphate biosynthesis in Neotamlana nanhaiensis

Class: Cofactor biosynthesis. Proteins placed by automatic annotation (unreviewed entries).

Sub-pathway: 4-methyl-5-(2-phosphoethyl)-thiazole from 5-(2-hydroxyethyl)-4-methylthiazole
Step 1 of 1: hydroxyethylthiazole kinase (EC 2.7.1.50). Genes: thiM (PK35_05830, A0A0D7W3I2)
  5-(2-hydroxyethyl)-4-methylthiazole + ATP = 4-methyl-5-(2-phosphooxyethyl)-thiazole + ADP + H(+) [RHEA:24212]

Sub-pathway: thiamine phosphate from 4-amino-2-methyl-5-diphosphomethylpyrimidine and 4-methyl-5-(2-phosphoethyl)-thiazole
Step 1 of 1: thiamine phosphate synthase (EC 2.5.1.3). Genes: thiE (PK35_13240, A0A0D7VZ42)
  4-methyl-5-(2-phosphooxyethyl)-thiazole + 4-amino-2-methyl-5-(diphosphooxymethyl)pyrimidine + H(+) = thiamine phosphate + diphosphate [RHEA:22328]
  2-(2-carboxy-4-methylthiazol-5-yl)ethyl phosphate + 4-amino-2-methyl-5-(diphosphooxymethyl)pyrimidine + 2 H(+) = thiamine phosphate + CO2 + diphosphate [RHEA:47848]
  2-[(2R,5Z)-2-carboxy-4-methylthiazol-5(2H)-ylidene]ethyl phosphate + 4-amino-2-methyl-5-(diphosphooxymethyl)pyrimidine + 2 H(+) = thiamine phosphate + CO2 + diphosphate [RHEA:47844]
Step 1 of 1: thiamine phosphate synthase (EC 2.5.1.3). Genes: thiE (PK35_05825, A0A0D7W3U6)
  2-[(2R,5Z)-2-carboxy-4-methylthiazol-5(2H)-ylidene]ethyl phosphate + 4-amino-2-methyl-5-(diphosphooxymethyl)pyrimidine + 2 H(+) = thiamine phosphate + CO2 + diphosphate [RHEA:47844]
  2-(2-carboxy-4-methylthiazol-5-yl)ethyl phosphate + 4-amino-2-methyl-5-(diphosphooxymethyl)pyrimidine + 2 H(+) = thiamine phosphate + CO2 + diphosphate [RHEA:47848]
  4-methyl-5-(2-phosphooxyethyl)-thiazole + 4-amino-2-methyl-5-(diphosphooxymethyl)pyrimidine + H(+) = thiamine phosphate + diphosphate [RHEA:22328]

Sub-pathway: thiamine diphosphate from thiamine phosphate
Step 1 of 1: thiamine-phosphate kinase (EC 2.7.4.16). Genes: thiL (PK35_12980, A0A0D7VXR0)
  thiamine phosphate + ATP = thiamine diphosphate + ADP [RHEA:15913]

Not placed at a step:
Member: phosphomethylpyrimidine synthase (EC 4.1.99.17). Genes: thiC (PK35_13230, A0A0D7VXX7)
  5-amino-1-(5-phospho-beta-D-ribosyl)imidazole + S-adenosyl-L-methionine = 4-amino-2-methyl-5-(phosphooxymethyl)pyrimidine + CO + 5'-deoxyadenosine + formate + L-methionine + 3 H(+) [RHEA:24840]
Member: thiazole synthase (EC 2.8.1.10). Genes: thiG (PK35_13245, A0A0D7VY28)
  [ThiS sulfur-carrier protein]-C-terminal-Gly-aminoethanethioate + 2-iminoacetate + 1-deoxy-D-xylulose 5-phosphate = [ThiS sulfur-carrier protein]-C-terminal Gly-Gly + 2-[(2R,5Z)-2-carboxy-4-methylthiazol-5(2H)-ylidene]ethyl phosphate + 2 H2O + H(+) [RHEA:26297]
Member: aminopyrimidine aminohydrolase (EC 3.5.99.2). Genes: PK35_05820 (A0A0D7W6E9)
  4-amino-5-aminomethyl-2-methylpyrimidine + H2O = 4-amino-5-hydroxymethyl-2-methylpyrimidine + NH4(+) [RHEA:31799]
  thiamine + H2O = 5-(2-hydroxyethyl)-4-methylthiazole + 4-amino-5-hydroxymethyl-2-methylpyrimidine + H(+) [RHEA:17509]
